MapMan bin: RNA biosynthesis > RNA polymerase II-dependent transcription > transcription initiation > TFIIe basal transcription factor heterodimer > subunit beta
Species: Lupinus albus
Database: MapMan bin assignment (PLAZA 5.0)
Identifier: 15.3.3.3.2
Parent bin: RNA biosynthesis > RNA polymerase II-dependent transcription > transcription initiation > TFIIe basal transcription factor heterodimer

Genes assigned to this bin (3):
- Lalb_Chr16g0389821
- Lalb_Chr09g0325531
- Lalb_Chr16g0377171
